Pathway: Lysine degradation - Peribacillus simplex
KEGG pathway bsj00310
Organism: Peribacillus simplex (Prokaryotes > Bacteria > Bacilli > Peribacillus)
Derived from the reference map by orthology, which does not show that the pathway is active here.
Class: Metabolism > Amino acid metabolism

## Lysine degradation, bacteria, L-lysine => succinate (module M00956, partly present)
Step 1: L-Lysine => Cadaverine. Reaction R00462. No gene is listed for this step.
Step 2: Cadaverine => 5-Aminopentanal. Cadaverine + 2-Oxoglutarate <=> 5-Aminopentanal + L-Glutamate (R12214, EC 2.6.1.82). Catalysed by putrescine aminotransferase: UP17_15450.
Step 3: 5-Aminopentanal => 5-Aminopentanoate. Reaction R12215. No gene is listed for this step.
Step 4: 5-Aminopentanoate <=> 5-Oxopentanoate. Reaction R02274. No gene is listed for this step.
Step 5: 5-Oxopentanoate <=> Glutarate. 5-Oxopentanoate + NAD+ + H2O <=> Glutarate + NADH + H+ (R02401, EC 1.2.1.20). Catalysed by succinate-semialdehyde dehydrogenase / glutarate-semialdehyde dehydrogenase: gabD (UP17_13845), gabD (UP17_02515).
Step 6: Glutarate + 2-Oxoglutarate => (S)-2-Hydroxyglutarate + Succinate. Glutarate + 2-Oxoglutarate + Oxygen <=> (S)-2-Hydroxyglutarate + Succinate + CO2 (R12216, EC 1.14.11.64). Catalysed by glutarate dioxygenase: UP17_12210.
Step 7: (S)-2-Hydroxyglutarate => 2-Oxoglutarate. (S)-2-Hydroxyglutarate + Quinone <=> 2-Oxoglutarate + Hydroquinone (R12217, EC 1.1.5.13). Catalysed by (S)-2-hydroxyglutarate dehydrogenase: UP17_12220.

## Further reactions
* Crotonoyl-CoA => (S)-3-Hydroxybutanoyl-CoA. (S)-3-Hydroxybutanoyl-CoA <=> Crotonoyl-CoA + H2O (R03026, EC 4.2.1.17). Catalysed by enoyl-CoA hydratase: UP17_04930.
* Acetoacetyl-CoA => Acetyl-CoA. 2 Acetyl-CoA <=> CoA + Acetoacetyl-CoA (R00238, EC 2.3.1.9). Catalysed by acetyl-CoA C-acetyltransferase: UP17_19640, UP17_19735, UP17_24335, UP17_11305.
* [Dihydrolipoyllysine-residue succinyltransferase] S-glutaryldihydrolipoyllysine => Glutaryl-CoA. Glutaryl-CoA + Enzyme N6-(dihydrolipoyl)lysine <=> CoA + [Dihydrolipoyllysine-residue succinyltransferase] S-glutaryldihydrolipoyllysine (R02571, EC 2.3.1.61). Catalysed by 2-oxoglutarate dehydrogenase E2 component (dihydrolipoamide succinyltransferase): UP17_13985.
* Enzyme N6-(dihydrolipoyl)lysine => Enzyme N6-(lipoyl)lysine. Enzyme N6-(dihydrolipoyl)lysine + NAD+ <=> Enzyme N6-(lipoyl)lysine + NADH + H+ (R07618, EC 1.8.1.4). Catalysed by dihydrolipoyl dehydrogenase: UP17_05225, UP17_10545, UP17_06970, UP17_11900, acoL (UP17_11940), UP17_16010.
* L-Lysine <=> (3S)-3,6-Diaminohexanoate (R00461, EC 5.4.3.2). Catalysed by lysine 2,3-aminomutase: UP17_14260.
* Acetoacetate + Butanoyl-CoA => Acetoacetyl-CoA. Butanoyl-CoA + Acetoacetate <=> Butanoic acid + Acetoacetyl-CoA (R01365, EC 2.8.3.9). Catalysed by acetate CoA/acetoacetate CoA-transferase alpha subunit: UP17_14285, UP17_19650; acetate CoA/acetoacetate CoA-transferase beta subunit: UP17_14280, UP17_19645.
* D-Lysine <=> 6-Amino-2-oxohexanoate. D-Lysine + 2-Oxo acid <=> 6-Amino-2-oxohexanoate + D-Amino acid (R02851, EC 2.6.1.21). Catalysed by D-alanine transaminase: UP17_18585.
* 4-Trimethylammoniobutanal => 4-Trimethylammoniobutanoate. 4-Trimethylammoniobutanal + NAD+ + H2O <=> 4-Trimethylammoniobutanoate + NADH + H+ (R03283, EC 1.2.1.3). Catalysed by aldehyde dehydrogenase (NAD+): UP17_13275, UP17_06420, UP17_25100, UP17_04940.
